Organism: Pseudomonas palleroniana. Proteins placed by automatic annotation (unreviewed entries).

Sub-pathway: 3,4-dihydroxybenzoate from 3-dehydroquinate
Step 2 of 2: 3-dehydroshikimate dehydratase (EC 4.2.1.118). Genes: C9383_18870 (A0A1H5ANS0)
  3-dehydroshikimate = 3,4-dihydroxybenzoate + H2O [RHEA:24848]

Pathway: 3,4-dihydroxybenzoate biosynthesis (aromatic compound metabolism) in Pseudomonas palleroniana.
